Pathway: Novobiocin biosynthesis - Leptospira mayottensis
KEGG pathway lmay00401
Organism: Leptospira mayottensis (Prokaryotes > Bacteria > Spirochaetota > Leptospira)
Derived from the reference map by orthology, which does not show that the pathway is active here.
Class: Metabolism > Biosynthesis of other secondary metabolites

[Reactions]
- L-Tyrosine <=> 3-(4-Hydroxyphenyl)pyruvate. L-Tyrosine + 2-Oxoglutarate <=> 3-(4-Hydroxyphenyl)pyruvate + L-Glutamate (R00734, EC 2.6.1.1, 2.6.1.9). Catalysed by aspartate aminotransferase: DPV73_13640, DPV73_15890; histidinol-phosphate aminotransferase: DPV73_00240.
- Prephenate => 3-(4-Hydroxyphenyl)pyruvate. Prephenate + NAD+ <=> 3-(4-Hydroxyphenyl)pyruvate + CO2 + NADH + H+ (R01728, EC 1.3.1.12). Catalysed by prephenate dehydrogenase: DPV73_17020.
